Organism: Rattus norvegicus (translated from human by orthology)
Evidence: text mining, prediction, high-throughput screens or automatic expansion of pathway diagrams; not curated as such by hand

Text-mined or predicted regulation:
1. Transcription factors without a cited paper, each regulates transcription of [this gene product]: A6JL60, Nfya, Nfyb, Sp1, Sp2 [ENCODE-proximal]; Cebpz [ReMap, DoRothEA confidence D]; Ets1, Foxa1, Tfap2c [PAZAR, DoRothEA confidence D]; Fos [ENCODE-proximal, PAZAR, DoRothEA confidence D]; Hnf4a [HOCOMOCO, JASPAR, PAZAR, DoRothEA confidence C]; Irf3 [ENCODE-proximal, ReMap, DoRothEA confidence D]

Target: A6JXB7
Identifier: A6JXB7